Purine metabolism in unclassified Ruminococcaceae (metagenomic species pangenome msp_1150)
Subsystem of Gut microbiome atlas model msp_1150, a genome-scale metabolic model of unclassified Ruminococcaceae (metagenomic species pangenome msp_1150). It holds 44 reactions.
The model file names no subsystems; reactions are grouped by the subsystem or pathway that their identifiers have in BiGG, VMH, KEGG or MetaCyc, so a group may be only a fragment of its pathway.

- H2O + ATP → ADP + Phosphate + H+ in the cytosol. ATP phosphohydrolase (protein-secreting) (EC 3.6.1.3, 3.6.1.5, 3.6.1.8, 3.6.1.15, 3.6.3.1, 3.6.3.2, 3.6.3.3, 3.6.3.4, 3.6.3.5, 3.6.3.6, 3.6.3.7, 3.6.3.8, 3.6.3.9, 3.6.3.10, 3.6.3.11, 3.6.3.12, 3.6.3.14, 3.6.3.15, 3.6.3.16, 3.6.3.17, 3.6.3.18, 3.6.3.19, 3.6.3.20, 3.6.3.21, 3.6.3.22, 3.6.3.23, 3.6.3.24, 3.6.3.25, 3.6.3.26, 3.6.3.27, 3.6.3.28, 3.6.3.29, 3.6.3.30, 3.6.3.31, 3.6.3.32, 3.6.3.33, 3.6.3.34, 3.6.3.35, 3.6.3.36, 3.6.3.37, 3.6.3.38, 3.6.3.39, 3.6.3.40, 3.6.3.41, 3.6.3.42, 3.6.3.43, 3.6.3.44, 3.6.3.46, 3.6.3.47, 3.6.3.48, 3.6.3.49, 3.6.3.50, 3.6.3.51, 3.6.3.52, 3.6.3.53, 3.6.4.1, 3.6.4.2, 3.6.4.3, 3.6.4.4, 3.6.4.5, 3.6.4.6, 3.6.4.7, 3.6.4.8, 3.6.4.9, 3.6.4.10, 3.6.4.11, 3.6.1.-), no gene assigned.
- ATP + AMP ⇌ 2 ADP in the cytosol. ATP:AMP phosphotransferase (EC 2.7.4.3), no gene assigned.
- H2O + AMP ⇌ ribose-5-phosphate + Adenine in the cytosol. AMP phosphoribohydrolase (EC 3.2.2.4), no gene assigned.
- PRPP + Adenine → PPi + AMP in the cytosol. AMP:pyrophosphate phosphoribosyltransferase (EC 2.4.2.7, 2.4.2.8), no gene assigned.
- Phosphate + H+ + Adenosine ⇌ Adenine + Ribose 1-phosphate in the cytosol. Adenosine:orthophosphate ribosyltransferase (EC 2.4.2.1), no gene assigned.
- Phosphate + H+ + Deoxyadenosine ⇌ Adenine + deoxyribose-1-phosphate in the cytosol. Deoxyadenosine:orthophosphate ribosyltransferase (EC 2.4.2.1, 2.4.2.4), no gene assigned.
- Phosphate + H+ + Deoxyguanosine ⇌ Guanine + deoxyribose-1-phosphate in the cytosol. Deoxyguanosine:orthophosphate ribosyltransferase (EC 2.4.2.1, 2.4.2.4), no gene assigned.
- PRPP + Guanine → PPi + GMP in the cytosol. GMP:pyrophosphate phosphoribosyltransferase (EC 2.4.2.7, 2.4.2.8, 2.4.2.22), no gene assigned.
- ATP + GMP ⇌ ADP + GDP in the cytosol. ATP:(d)GMP phosphotransferase (EC 2.7.4.8), no gene assigned.
- ATP + NH3 + XMP ⇌ PPi + AMP + H+ + GMP in the cytosol. Xanthosine-5'-phosphate:ammonia ligase (AMP-forming) (EC 6.3.4.1, 6.3.5.2), no gene assigned.
- Phosphate + H+ + Guanosine ⇌ Guanine + Ribose 1-phosphate in the cytosol. guanosine:orthophosphate ribosyltransferase (EC 2.4.2.1, 2.4.2.15), no gene assigned.
- Phosphate + H+ + Inosine ⇌ HYXN + Ribose 1-phosphate in the cytosol. inosine:orthophosphate ribosyltransferase (EC 2.4.2.1, 2.4.2.15), no gene assigned.
- PRPP + HYXN → PPi + IMP in the cytosol. IMP:pyrophosphate phosphoribosyltransferase (EC 2.4.2.8), no gene assigned.
- H2O + IMP ⇌ FAICAR in the cytosol. IMP 1,2-hydrolase (decyclizing) (EC 3.5.4.10), no gene assigned.
- H2O + NAD + IMP ⇌ NADH + H+ + XMP in the cytosol. IMP:NAD+ oxidoreductase (EC 1.1.1.205), no gene assigned.
- H2O + ATP + L-Glutamine + XMP → PPi + AMP + L-Glutamate + H+ + GMP in the cytosol. Xanthosine-5'-phosphate:L-glutamine amido-ligase (AMP-forming) (EC 6.3.5.2), no gene assigned.
- GTP + L-Aspartate + IMP ⇌ Phosphate + GDP + 2 H+ + Adenylosuccinate in the cytosol. IMP:L-aspartate ligase (GDP-forming) (EC 6.3.4.4), no gene assigned.
- Adenylosuccinate ⇌ AMP + Fumarate in the cytosol. N6-(1,2-Dicarboxyethyl)AMP AMP-lyase (EC 4.3.2.2), no gene assigned.
- SAICAR ⇌ Fumarate + AICAR in the cytosol. 1-(5'-Phosphoribosyl)-5-amino-4-(N-succinocarboxamide)-imidazole (EC 4.3.2.2), no gene assigned.
- 10-Formyltetrahydrofolate + AICAR → Tetrahydrofolate + FAICAR in the cytosol. 10-Formyltetrahydrofolate:5'-phosphoribosyl-5-amino-4- (EC 2.1.2.3), no gene assigned.
- Phosphate + H+ + Deoxyinosine ⇌ HYXN + deoxyribose-1-phosphate in the cytosol. Deoxyinosine:orthophosphate ribosyltransferase (EC 2.4.2.1, 2.4.2.4), no gene assigned.
- Phosphate + H+ + Xanthosine ⇌ XAN + Ribose 1-phosphate in the cytosol. Xanthosine:orthophosphate ribosyltransferase (EC 2.4.2.1), no gene assigned.
- PRPP + XAN → PPi + XMP in the cytosol. XMP:pyrophosphate phosphoribosyltransferase (EC 2.4.2.22, 2.4.2.8), no gene assigned.
- H2O + GTP → PPi + GMP in the cytosol. Guanosine 5'-triphosphate pyrophosphohydrolase (EC 3.6.1.8, 3.6.1.19), no gene assigned.
- ATP + GTP → AMP + Guanosine 5'-triphosphate,3'-diphosphate in the cytosol. ATP:GTP 3'-pyrophosphotransferase (EC 2.7.6.5), no gene assigned.
- GDP + Phosphoenolpyruvate → Pyruvate + GTP in the cytosol. GTP:pyruvate O2-phosphotransferase (EC 2.7.1.40), no gene assigned.
- H2O + ITP → PPi + IMP in the cytosol. Inosine 5'-triphosphate pyrophosphohydrolase (EC 3.6.1.8, 3.6.1.19), no gene assigned.
- H2O + ADPribose → AMP + ribose-5-phosphate in the cytosol. ADPribose ribophosphohydrolase (EC 3.6.1.13), no gene assigned.
- H2O + L-Glutamine + PRPP → PPi + L-Glutamate + 5-Phosphoribosylamine in the cytosol. 5-Phosphoribosylamine:pyrophosphate phosphoribosyltransferase (EC 2.4.2.14), no gene assigned.
- ATP + Glycine + 5-Phosphoribosylamine → ADP + Phosphate + H+ + GAR in the cytosol. 5-Phospho-D-ribosylamine:glycine ligase (ADP-forming) (EC 6.3.4.13), no gene assigned.
- 10-Formyltetrahydrofolate + GAR → H+ + Tetrahydrofolate + N-Formyl-GAR in the cytosol. 10-Formyltetrahydrofolate:5'-phosphoribosylglycinamide (EC 2.1.2.2), no gene assigned.
- H2O + ATP + L-Glutamine + N-Formyl-GAR → ADP + Phosphate + L-Glutamate + H+ + 5'-Phosphoribosylformylglycinamidine in the cytosol. 5'-Phosphoribosylformylglycinamide:L-glutamine amido-ligase (EC 6.3.5.3), no gene assigned.
- ATP + 5'-Phosphoribosylformylglycinamidine ⇌ ADP + Phosphate + H+ + AIR in the cytosol. 2-(Formamido)-N1-(5-phosphoribosyl)acetamidine cyclo-ligase (EC 6.3.3.1), no gene assigned.
- ATP + APS → Sulfate + H+ + AppppA in the cytosol. APS:ATP adenylyltransferase (EC 2.7.7.53), no gene assigned.
- Phosphate + H+ + AppppA → ATP + ADP in the cytosol. ADP:ATP adenylyltransferase (EC 2.7.7.53), no gene assigned.
- H+ + Deoxyguanosine + Triphosphate → H2O + dGTP in the cytosol. dGTP triphosphohydrolase (EC 3.1.5.1), no gene assigned.
- H2O + dGTP → PPi + dGMP in the cytosol. 2'-Deoxyguanosine 5'-triphosphate pyrophosphohydrolase (EC 3.6.1.19), no gene assigned.
- ATP + dGMP ⇌ ADP + dGDP in the cytosol. ATP:(d)GMP phosphotransferase (EC 2.7.4.12, 2.7.4.8), no gene assigned.
- Phosphoenolpyruvate + dGDP → Pyruvate + dGTP in the cytosol. dATP:pyruvate O2-phosphotransferase (EC 2.7.1.40), no gene assigned.
- H2O + XTP → PPi + XMP in the cytosol. XTP pyrophosphohydrolase (EC 3.6.1.19), no gene assigned.
- H2O + dITP → PPi + dIMP in the cytosol. 2'-Deoxyinosine-5'-triphosphate pyrophosphohydrolase (EC 3.6.1.19), no gene assigned.
- PRPP + 5-Amino-4-imidazolecarboxyamide → PPi + AICAR in the cytosol. 1-(5'-Phosphoribosyl)-5-amino-4-imidazolecarboxamide:pyrophosphate (EC 2.4.2.7), no gene assigned.
- ATP + L-Aspartate + 5'-Phosphoribosyl-4-carboxy-5-aminoimidazole → ADP + Phosphate + 2 H+ + SAICAR in the cytosol. 1-(5-Phosphoribosyl)-5-amino-4-carboxyimidazole:L-aspartate ligase (EC 6.3.2.6), no gene assigned.
- GTP + trdrd → H2O + dGTP + trdox in the cytosol. Ribonucleotide reductase: GTP (EC 1.17.4.2), no gene assigned.